MapMan bin: RNA processing > organelle machinery
Species: Cenchrus purpureus
Database: MapMan bin assignment (PLAZA 5.0)
Identifier: 16.11
Parent bin: RNA processing
Child terms with annotated genes: RNA processing > organelle machinery > ribonuclease activities (31); RNA processing > organelle machinery > plastidial mRNA stabilisation (12); RNA processing > organelle machinery > RNA modification (156); RNA processing > organelle machinery > pre-mRNA splicing (81); RNA processing > organelle machinery > post-transcriptional gene expression regulation (26)

RNA processing > organelle machinery > ribonuclease activities (31):
- GWHGAORA002463
- GWHGAORA002520
- GWHGAORA005353
- GWHGAORA009236
- GWHGAORA010179
- GWHGAORA010189
- GWHGAORA011365
- GWHGAORA015935
- GWHGAORA016166
- GWHGAORA016203
- GWHGAORA023522
- GWHGAORA023886
- GWHGAORA023921
- GWHGAORA024464
- GWHGAORA024499
- GWHGAORA030993
- GWHGAORA031655
- GWHGAORA033982
- GWHGAORA037416
- GWHGAORA040099
- GWHGAORA040953
- GWHGAORA042796
- GWHGAORA044744
- GWHGAORA045407
- GWHGAORA046782
- GWHGAORA047089
- GWHGAORA056748
- GWHGAORA058945
- GWHGAORA059348
- GWHGAORA059832
- GWHGAORA059863

RNA processing > organelle machinery > plastidial mRNA stabilisation (12):
GWHGAORA006209, GWHGAORA006227, GWHGAORA008791, GWHGAORA010099, GWHGAORA012338, GWHGAORA021647, GWHGAORA027701, GWHGAORA037290, GWHGAORA046710, GWHGAORA047506, GWHGAORA049666, GWHGAORA062841

RNA processing > organelle machinery > RNA modification (156):
GWHGAORA043893, GWHGAORA035760, GWHGAORA010392, GWHGAORA011961, GWHGAORA065450, GWHGAORA022650, GWHGAORA011646, GWHGAORA049475, GWHGAORA023712, GWHGAORA005939, GWHGAORA017673, GWHGAORA051243, GWHGAORA060942, GWHGAORA013224, GWHGAORA062312, GWHGAORA017630, GWHGAORA053929, GWHGAORA004844, GWHGAORA022293, GWHGAORA036913, GWHGAORA027181, GWHGAORA028324, GWHGAORA008804, GWHGAORA049906, GWHGAORA012136,
GWHGAORA030464, GWHGAORA062979, GWHGAORA043612, GWHGAORA042112, GWHGAORA031191, GWHGAORA031681, GWHGAORA035296, GWHGAORA016728, GWHGAORA026424, GWHGAORA033985, GWHGAORA031160, GWHGAORA050723, GWHGAORA036977, GWHGAORA025148, GWHGAORA044731, GWHGAORA038851, GWHGAORA047100, GWHGAORA004067, GWHGAORA021412, GWHGAORA052976, GWHGAORA060614, GWHGAORA013709, GWHGAORA021457, GWHGAORA017064, GWHGAORA042381,
GWHGAORA035761, GWHGAORA003127, GWHGAORA053744, GWHGAORA054585, GWHGAORA032242, GWHGAORA017463, GWHGAORA032659, GWHGAORA008937, GWHGAORA009223, GWHGAORA041937, GWHGAORA058278, GWHGAORA030510, GWHGAORA017082, GWHGAORA009182, GWHGAORA037974, GWHGAORA025421, GWHGAORA013248, GWHGAORA010321, GWHGAORA029404, GWHGAORA013225, GWHGAORA028191, GWHGAORA061755, GWHGAORA061710, GWHGAORA030082, GWHGAORA048395,
GWHGAORA010572, GWHGAORA032988, GWHGAORA051261, GWHGAORA054657, GWHGAORA049939, GWHGAORA002293, GWHGAORA052788, GWHGAORA048209, GWHGAORA048208, GWHGAORA052416, GWHGAORA002375, GWHGAORA054723, GWHGAORA045273, GWHGAORA065060, GWHGAORA006423, GWHGAORA033034, GWHGAORA040465, GWHGAORA032553, GWHGAORA051221, GWHGAORA028198, GWHGAORA019459, GWHGAORA020467, GWHGAORA054734, GWHGAORA050585, GWHGAORA026601,
GWHGAORA040102, GWHGAORA023890, GWHGAORA063120, GWHGAORA003964, GWHGAORA037931, GWHGAORA008152, GWHGAORA020518, GWHGAORA016362, GWHGAORA021558, GWHGAORA007614, GWHGAORA064077, GWHGAORA057058, GWHGAORA045898, GWHGAORA019350, GWHGAORA043675, GWHGAORA045245, GWHGAORA063106, GWHGAORA029418, GWHGAORA054720, GWHGAORA043476, GWHGAORA013247, GWHGAORA043807, GWHGAORA032727, GWHGAORA052968, GWHGAORA050708,
GWHGAORA033840, GWHGAORA044129, GWHGAORA032894, GWHGAORA010573, GWHGAORA013729, GWHGAORA026323, GWHGAORA001442, GWHGAORA039038, GWHGAORA042003, GWHGAORA046294, GWHGAORA062974, GWHGAORA015254, GWHGAORA061989, GWHGAORA007615, GWHGAORA003008, GWHGAORA051276, GWHGAORA021552, GWHGAORA019859, GWHGAORA019982, GWHGAORA062949, GWHGAORA038902, GWHGAORA045445, GWHGAORA020003, GWHGAORA038072, GWHGAORA037119,
GWHGAORA064780, GWHGAORA053880, GWHGAORA019372, GWHGAORA053320, GWHGAORA047344, GWHGAORA061965

RNA processing > organelle machinery > pre-mRNA splicing (81):
- GWHGAORA016238
- GWHGAORA025208
- GWHGAORA058938
- GWHGAORA007244
- GWHGAORA056150
- GWHGAORA031224
- GWHGAORA063932
- GWHGAORA007436
- GWHGAORA060684
- GWHGAORA022679
- GWHGAORA029232
- GWHGAORA045211
- GWHGAORA057522
- GWHGAORA012898
- GWHGAORA038881
- GWHGAORA042208
- GWHGAORA038733
- GWHGAORA031989
- GWHGAORA028414
- GWHGAORA027538
- GWHGAORA014556
- GWHGAORA039365
- GWHGAORA060665
- GWHGAORA033778
- GWHGAORA028995
- GWHGAORA020409
- GWHGAORA002983
- GWHGAORA059136
- GWHGAORA057090
- GWHGAORA041479
- GWHGAORA016134
- GWHGAORA060233
- GWHGAORA035978
- GWHGAORA044450
- GWHGAORA027717
- GWHGAORA036026
- GWHGAORA060370
- GWHGAORA009956
- GWHGAORA055948
- GWHGAORA061933
- GWHGAORA028388
- GWHGAORA064859
- GWHGAORA014517
- GWHGAORA024804
- GWHGAORA020361
- GWHGAORA061049
- GWHGAORA063869
- GWHGAORA012013
- GWHGAORA050676
- GWHGAORA048362
- GWHGAORA003771
- GWHGAORA009523
- GWHGAORA055965
- GWHGAORA049073
- GWHGAORA039427
- GWHGAORA002912
- GWHGAORA004572
- GWHGAORA009564
- GWHGAORA048589
- GWHGAORA003945
- GWHGAORA052728
- GWHGAORA015934
- GWHGAORA034709
- GWHGAORA006703
- GWHGAORA024078
- GWHGAORA032806
- GWHGAORA036963
- GWHGAORA025538
- GWHGAORA046651
- GWHGAORA002397
- GWHGAORA057233
- GWHGAORA024931
- GWHGAORA012946
- GWHGAORA012844
- GWHGAORA037901
- GWHGAORA054660
- GWHGAORA041166
- GWHGAORA029384
- GWHGAORA065326
- GWHGAORA055946
- GWHGAORA059490

RNA processing > organelle machinery > post-transcriptional gene expression regulation (26):
- GWHGAORA003701
- GWHGAORA006407
- GWHGAORA006726
- GWHGAORA012817
- GWHGAORA020622
- GWHGAORA022475
- GWHGAORA026736
- GWHGAORA027310
- GWHGAORA028048
- GWHGAORA029236
- GWHGAORA031987
- GWHGAORA032100
- GWHGAORA032559
- GWHGAORA036060
- GWHGAORA038657
- GWHGAORA043800
- GWHGAORA044289
- GWHGAORA044452
- GWHGAORA049068
- GWHGAORA049418
- GWHGAORA050196
- GWHGAORA053082
- GWHGAORA055066
- GWHGAORA055762
- GWHGAORA057229
- GWHGAORA062135
